Heme O biosynthesis in Cellvibrio mixtus

Class: Porphyrin-containing compound metabolism. Proteins placed by automatic annotation (unreviewed entries).

Sub-pathway: heme O from protoheme
Step 1 of 1: heme o synthase (EC 2.5.1.141). Genes: cyoE (CBP51_07690, A0A266QB52)
  heme b + (2E,6E)-farnesyl diphosphate + H2O = Fe(II)-heme o + diphosphate [RHEA:28070]
